phosphatidylglycerol biosynthesis II (non-plastidic)

Organism: Prunus persica
Source: PpersicaCyc enzyme list, placed on PMN pathways by enzyme name (computationally predicted pathway/genome database)

Reactions in order:
[CDP-diacylglycerol biosynthesis I]
1. glycerone phosphate + NAD(P)H + H+ => sn-glycerol 3-phosphate + NAD(P)+ (EC 1.1.1.94; GLYC3PDEHYDROGBIOSYN-RXN)
   no enzyme is linked to this step in the database
2. an acyl-CoA + sn-glycerol 3-phosphate => a 2-lysophosphatidate + coenzyme A (EC 2.3.1.15; RXN-1381)
   enzyme: acyl-CoA:sn-glycerol-3-phosphate 1-O-acyltransferase, encoded by Prupe.2G238400, Prupe.1G264300, Prupe.5G027200, Prupe.6G272900, Prupe.3G173300, Prupe.8G176600, Prupe.3G007500, Prupe.1G508900, Prupe.3G274600
3. an acyl-CoA + a 2-lysophosphatidate => a phosphatidate + coenzyme A (EC 2.3.1.51; RXN-1623)
   enzyme: acyl-CoA:1-acyl-sn-glycerol-3-phosphate 2-O-acyltransferase, encoded by Prupe.1G383800, Prupe.1G370200, Prupe.7G067600, Prupe.7G263300, Prupe.8G103400, Prupe.4G245900, Prupe.4G245800
4. CTP + a phosphatidate + H+ => a CDP-diacylglycerol + diphosphate (EC 2.7.7.41; CDPDIGLYSYN-RXN)
   enzyme: CTP:phosphatidate cytidyltransferase, encoded by Prupe.2G138300, Prupe.4G011700, Prupe.7G025500, Prupe.4G118500
5. a CDP-diacylglycerol + sn-glycerol 3-phosphate => CMP + a phosphatidylglycerophosphate + H+ (EC 2.7.8.5; PHOSPHAGLYPSYN-RXN)
   enzyme: phosphatidylglycerophosphate synthase, encoded by Prupe.2G221600
6. a phosphatidylglycerophosphate + H2O => a phosphatidylglycerol + phosphate (EC 3.1.3.27; PGPPHOSPHA-RXN)
   enzyme: phosphatidylglycerophosphatase, encoded by Prupe.3G171400

Genes (22): Prupe.2G238400, Prupe.1G264300, Prupe.5G027200, Prupe.6G272900, Prupe.3G173300, Prupe.8G176600, Prupe.3G007500, Prupe.1G508900, Prupe.3G274600, Prupe.1G383800, Prupe.1G370200, Prupe.7G067600, Prupe.7G263300, Prupe.8G103400, Prupe.4G245900, Prupe.4G245800, Prupe.2G138300, Prupe.4G011700, Prupe.7G025500, Prupe.4G118500, Prupe.2G221600, Prupe.3G171400

Identifier: PWY4FS-8
Pathway class: Phosphatidylglycerol Biosynthesis
Sub-pathways: CDP-diacylglycerol biosynthesis I
Evidence in the reference record: computational

Summary (from the reference record of this pathway):
The biosynthesis of phosphatidylglycerol occurs at three subcellular locations, chloroplast, mitochondrion and ER. The chloroplastidic pathway (phosphatidylglycerol biosynthesis I (plastidic)) utilizes acyl-ACP as the acyl-donor [PMID 16774646], whereas the non-chloroplastidic pathway (depicted here) uses acyl-CoA as the acyl-donor.
